# Exopolysaccharide biosynthesis - Acetobacter persici
KEGG pathway aper00543
Organism: Acetobacter persici (Prokaryotes > Bacteria > Alphaproteobacteria > Acetobacter)
Projected from a reference pathway through KEGG orthologs, so not all of it need apply to this organism.
Class: Metabolism > Glycan biosynthesis and metabolism

Extracellular polysaccharides or exopolysaccharides (EPS) are diverse macromolecules synthesized by microorganisms and secreted into the surrounding environment. Major parts of biofilms for bacterial communities are formed by exopolysaccharides, such as colonic acid, alginate, Psl polysaccharide, poly-N-acetyl-glucosamine and vibrio polysaccharide. Other examples of EPSs include amylovoran and stewartan in plant-pathogenic bacteria, as well as industrially used xanthan.

Genes
A0U91_09935: hypothetical protein [K00640; EC 2.3.1.30]
A0U91_12965: serine acetyltransferase [K00640; EC 2.3.1.30]
